Pentose and glucuronate interconversions - Subtercola endophyticus
KEGG pathway suba00040
Organism: Subtercola endophyticus (Prokaryotes > Bacteria > Actinomycetota > Subtercola)
Genes are placed on KEGG's reference pathway by orthology. The organism may not use every step.
Class: Metabolism > Carbohydrate metabolism

Reactions:
* UDP-glucose <=> UDP-glucuronate. UDP-glucose + H2O + 2 NAD+ <=> UDP-glucuronate + 2 NADH + 2 H+ (R00286, EC 1.1.1.22). Catalysed by UDPglucose 6-dehydrogenase: LQ955_12505.
* D-Glucose 1-phosphate => UDP-glucose. UTP + D-Glucose 1-phosphate <=> Diphosphate + UDP-glucose (R00289, EC 2.7.7.9). Catalysed by UTP--glucose-1-phosphate uridylyltransferase: galU (LQ955_02290).
* D-Glucuronate <=> D-Fructuronate (R01482, EC 5.3.1.12). Catalysed by glucuronate isomerase: LQ955_14735.
* D-Mannonate <=> 2-Dehydro-3-deoxy-D-gluconate. D-Mannonate <=> 2-Dehydro-3-deoxy-D-gluconate + H2O (R05606, EC 4.2.1.8). Catalysed by mannonate dehydratase: LQ955_08940, LQ955_14725.
* D-Galacturonate <=> D-Tagaturonate (R01983, EC 5.3.1.12). Catalysed by glucuronate isomerase: LQ955_14735.
* L-Xylulose <=> L-Xylulose 1-phosphate. ATP + L-Xylulose <=> ADP + L-Xylulose 1-phosphate (R01902, EC 2.7.1.5). Catalysed by rhamnulokinase: LQ955_16415.
* L-Xylulose <=> L-Lyxose (R01906, EC 5.3.1.-). Catalysed by L-rhamnose isomerase / sugar isomerase: rhaI (LQ955_16430).
* D-Xylose <=> D-Xylulose (R01432, EC 5.3.1.5). Catalysed by xylose isomerase: xylA (LQ955_12850), LQ955_16320.
* Xylitol => D-Xylose. Xylitol + Oxygen <=> D-Xylose + Hydrogen peroxide (R07152, EC 1.1.3.41). Catalysed by alditol oxidase: LQ955_13460.
* D-Ribulose 5-phosphate <=> D-Xylulose 5-phosphate (R01529, EC 5.1.3.1). Catalysed by ribulose-phosphate 3-epimerase: rpe (LQ955_06015).
* L-Arabinose <=> L-Ribulose (R01761, EC 5.3.1.4). Catalysed by L-arabinose isomerase: LQ955_16435, araA (LQ955_18960).
* L-Ribulose 5-phosphate <=> D-Xylulose 5-phosphate (R05850, EC 5.1.3.4). Catalysed by L-ribulose-5-phosphate 4-epimerase: LQ955_14805, LQ955_18965.
